L-methionine biosynthesis via salvage pathway in Levilactobacillus suantsaii

Class: Amino-acid biosynthesis. Proteins placed by automatic annotation (unreviewed entries).

Sub-pathway: S-methyl-5-thio-alpha-D-ribose 1-phosphate from S-methyl-5'-thioadenosine (hydrolase route)
Step 1 of 2: adenosylhomocysteine nucleosidase (EC 3.2.2.9). Genes: DXH47_04130 (A0A4V1LFH4)
  5'-deoxyadenosine + H2O = 5-deoxy-D-ribose + adenine [RHEA:29859]
